D-alanine biosynthesis in Thermoflavimicrobium dichotomicum

Class: Amino-acid biosynthesis. Proteins placed by automatic annotation (unreviewed entries).

Sub-pathway: D-alanine from L-alanine
Step 1 of 1: alanine racemase (EC 5.1.1.1). Genes: SAMN05421852_11951 (A0A1I3TVJ6)
  L-alanine = D-alanine [RHEA:20249]
